# Carbon fixation in photosynthetic organisms - Brucella microti
KEGG pathway bmr00710
Organism: Brucella microti (Prokaryotes > Bacteria > Alphaproteobacteria > Brucella)
The steps and any description are KEGG's general ones. This genome's genes are matched to them by orthology.
Class: Metabolism > Energy metabolism

## CAM (Crassulacean acid metabolism), light (module M00169, complete in this genome)
(1) (S)-Malate <=> Pyruvate + CO2. (S)-Malate + NADP+ <=> Pyruvate + CO2 + NADPH + H+ (R00216, EC 1.1.1.40). Catalysed by malate dehydrogenase (oxaloacetate-decarboxylating)(NADP+): maeB (BMI_I1020), BMI_I149.
(2) Pyruvate => Phosphoenolpyruvate. ATP + Pyruvate + Orthophosphate <=> AMP + Phosphoenolpyruvate + Diphosphate (R00206, EC 2.7.9.1). Catalysed by pyruvate, orthophosphate dikinase: ppdK (BMI_I502).

## Reductive pentose phosphate cycle (Calvin cycle) (module M00165, partly present)
(1) CO2 + D-Ribulose 1,5-bisphosphate => 3-Phospho-D-glycerate. Reaction R00024. No gene is listed for this step.
(2) 3-Phospho-D-glycerate => 3-Phospho-D-glyceroyl phosphate. ATP + 3-Phospho-D-glycerate <=> ADP + 3-Phospho-D-glyceroyl phosphate (R01512, EC 2.7.2.3). Catalysed by phosphoglycerate kinase: pgk (BMI_I1748).
(3) 3-Phospho-D-glyceroyl phosphate => D-Glyceraldehyde 3-phosphate. D-Glyceraldehyde 3-phosphate + Orthophosphate + NAD+ <=> 3-Phospho-D-glyceroyl phosphate + NADH + H+ (R01061, EC 1.2.1.12). Catalysed by glyceraldehyde 3-phosphate dehydrogenase (phosphorylating): gap (BMI_I1747).
(4) D-Glyceraldehyde 3-phosphate <=> Glycerone phosphate (R01015, EC 5.3.1.1). Catalysed by triosephosphate isomerase (TIM): tpiA-1 (BMI_I1150).
(5) D-Glyceraldehyde 3-phosphate + Glycerone phosphate => D-Fructose 1,6-bisphosphate. D-Fructose 1,6-bisphosphate <=> Glycerone phosphate + D-Glyceraldehyde 3-phosphate (R01068, EC 4.1.2.13). Catalysed by fructose-bisphosphate aldolase, class II: fbaA (BMI_II865).
(6) D-Fructose 1,6-bisphosphate => D-Fructose 6-phosphate. D-Fructose 1,6-bisphosphate + H2O <=> D-Fructose 6-phosphate + Orthophosphate (R00762, EC 3.1.3.11). Catalysed by fructose-1,6-bisphosphatase I: fbp (BMI_II866); fructose-1,6-bisphosphatase II / sedoheptulose-1,7-bisphosphatase: glpX (BMI_I1284).
(7) D-Fructose 6-phosphate + D-Glyceraldehyde 3-phosphate <=> D-Erythrose 4-phosphate + D-Xylulose 5-phosphate (R01067, EC 2.2.1.1). Catalysed by transketolase: tkt (BMI_I1746).
(8) D-Erythrose 4-phosphate + Glycerone phosphate => Sedoheptulose 1,7-bisphosphate. Sedoheptulose 1,7-bisphosphate <=> Glycerone phosphate + D-Erythrose 4-phosphate (R01829, EC 4.1.2.13). Catalysed by fructose-bisphosphate aldolase, class II: fbaA.
(9) From the product of step 7: D-Erythrose 4-phosphate + D-Fructose 6-phosphate => Sedoheptulose 7-phosphate + D-Glyceraldehyde 3-phosphate. Sedoheptulose 7-phosphate + D-Glyceraldehyde 3-phosphate <=> D-Erythrose 4-phosphate + D-Fructose 6-phosphate (R08575, EC 2.2.1.2). Catalysed by transaldolase: BMI_I1821.
(10) From the product of step 8: Sedoheptulose 1,7-bisphosphate => Sedoheptulose 7-phosphate. Sedoheptulose 1,7-bisphosphate + H2O <=> Sedoheptulose 7-phosphate + Orthophosphate (R01845, EC 3.1.3.11, 3.1.3.37). Catalysed by fructose-1,6-bisphosphatase II / sedoheptulose-1,7-bisphosphatase: glpX.
(11) Sedoheptulose 7-phosphate + D-Glyceraldehyde 3-phosphate <=> D-Ribose 5-phosphate + D-Xylulose 5-phosphate (R01641, EC 2.2.1.1). Catalysed by transketolase: tkt.
(12) D-Ribose 5-phosphate <=> D-Ribulose 5-phosphate (R01056, EC 5.3.1.6). Catalysed by ribose 5-phosphate isomerase A: rpiA (BMI_I1012).
(13) From the product of step 11: D-Xylulose 5-phosphate => D-Ribulose 5-phosphate. D-Ribulose 5-phosphate <=> D-Xylulose 5-phosphate (R01529, EC 5.1.3.1). Catalysed by ribulose-phosphate 3-epimerase: rpe (BMI_I847).
(14) D-Ribulose 5-phosphate => D-Ribulose 1,5-bisphosphate. Reaction R01523. No gene is listed for this step.

## Further reactions
- Oxaloacetate => (S)-Malate. (S)-Malate + NAD+ <=> Oxaloacetate + NADH + H+ (R00342, EC 1.1.1.37). Catalysed by malate dehydrogenase: mdh (BMI_I1949).
- Oxaloacetate => Phosphoenolpyruvate. ATP + Oxaloacetate <=> ADP + Phosphoenolpyruvate + CO2 (R00341, EC 4.1.1.49). Catalysed by phosphoenolpyruvate carboxykinase (ATP): pckA (BMI_I2111).

## Modules complete in this genome
- CAM (Crassulacean acid metabolism), light (M00169)
